Chorismate biosynthesis in Smittium megazygosporum

Class: Metabolic intermediate biosynthesis. Proteins placed by automatic annotation (unreviewed entries).

Sub-pathway: chorismate from D-erythrose 4-phosphate and phosphoenolpyruvate
Step 1 of 7: 3-deoxy-7-phosphoheptulonate synthase (EC 2.5.1.54). Genes: BB560_007276 (A0A2T9XXB5)
  D-erythrose 4-phosphate + phosphoenolpyruvate + H2O = 7-phospho-2-dehydro-3-deoxy-D-arabino-heptonate + phosphate [RHEA:14717]
Step 6 of 7: 3-phosphoshikimate 1-carboxyvinyltransferase (EC 2.5.1.19); 3-dehydroquinate synthase (EC 4.2.3.4); 3-dehydroquinate dehydratase (EC 4.2.1.10); shikimate dehydrogenase (NADP(+)) (EC 1.1.1.25); shikimate kinase (EC 2.7.1.71). Genes: BB560_000892 (A0A2T9ZJ15)
  3-phosphoshikimate + phosphoenolpyruvate = 5-O-(1-carboxyvinyl)-3-phosphoshikimate + phosphate [RHEA:21256]
  7-phospho-2-dehydro-3-deoxy-D-arabino-heptonate = 3-dehydroquinate + phosphate [RHEA:21968]
  3-dehydroquinate = 3-dehydroshikimate + H2O [RHEA:21096]
  shikimate + NADP(+) = 3-dehydroshikimate + NADPH + H(+) [RHEA:17737]
  shikimate + ATP = 3-phosphoshikimate + ADP + H(+) [RHEA:13121]
Step 7 of 7: chorismate synthase (EC 4.2.3.5). Genes: BB560_002695 (A0A2T9ZE69)
  5-O-(1-carboxyvinyl)-3-phosphoshikimate = chorismate + phosphate [RHEA:21020]
